Protein biosynthesis > translation elongation > eEF2 mRNA-translocation factor activity > regulatory eEF2 diphthamide-modification > diphthamide biosynthesis co-chaperone (DPH4)
Triticum dicoccoides, MapMan bin assignment (PLAZA 5.0)

Identifier: 17.5.2.2.4
Parent bin: Protein biosynthesis > translation elongation > eEF2 mRNA-translocation factor activity > regulatory eEF2 diphthamide-modification

Genes assigned to this bin (2):
- LOC119301847 (DPH4 homolog)
- LOC119310133 (DPH4 homolog)
